Target: SOX8
Organism: Homo sapiens
Evidence: text mining, prediction, high-throughput screens or automatic expansion of pathway diagrams; not curated as such by hand
Identifier: P57073
Protein name: Transcription factor SOX-8

Text-mined or predicted regulation:
1. Transcription factors without a cited paper, each regulates transcription of SOX8: CEBPA, E2F1, EGR1, FOS, STAT1, TFAP2C [PAZAR, DoRothEA confidence D]; CTCF, EP300, GABPA, RAD21 [ENCODE-distal]